Path2Models BMID000000140964: Linoleic acid metabolism
Organism: Vitis vinifera
3 reactions and 11 genes.
The model assigns no subsystems; reactions are grouped by the KEGG pathway of their KEGG reaction, so a group may be only a fragment of its pathway. Arrows are two-way because the pipeline did not curate directions.

- linoleate + dioxygen <=> 13(S)-HPODE(1-) in the intracellular. Linoleate:oxygen 13-oxidoreductase (EC 1.13.11.12, 1.13.11.31, 1.13.11.33), encoded by LOXO or LOXA or LOC100244202 or LOC100255333 or LOC100255333 or LOC100854792 or LOC100257867. KEGG R03626.
- linoleate + 1-acylglycerophosphocholine <=> a 1,2-diacyl-sn-glycero-3-phosphocholine + H2O in the intracellular. Phosphatidylcholine 2-acylhydrolase (EC 3.1.1.4), encoded by 100243777 or LOC100258980. KEGG R07064.
- linoleate + dioxygen <=> (9S,10E,12Z)-9-hydroperoxyoctadeca-10,12-dienoate in the intracellular. linoleate:oxygen 9-oxidoreductase (EC 1.13.11.58), encoded by LOX or LOC100251097 or LOC100252850. KEGG R07057.

Genes: LOXO, LOXA, LOC100244202, LOC100255333, LOC100854792, LOC100257867, 100243777, LOC100258980, LOX, LOC100251097, LOC100252850